Organism: Arthrobacter globiformis NBRC 12137. Proteins placed by automatic annotation (unreviewed entries).

Sub-pathway: AMP from IMP
Step 1 of 2: adenylosuccinate synthase (EC 6.3.4.4). Genes: purA (ARGLB_014_00090, H0QHR6)
  IMP + L-aspartate + GTP = N(6)-(1,2-dicarboxyethyl)-AMP + GDP + phosphate + 2 H(+) [RHEA:15753]
Step 2 of 2: adenylosuccinate lyase (EC 4.3.2.2). Genes: purB (ARGLB_092_00350, H0QSJ1)
  (2S)-2-[5-amino-1-(5-phospho-beta-D-ribosyl)imidazole-4-carboxamido]succinate = 5-amino-1-(5-phospho-beta-D-ribosyl)imidazole-4-carboxamide + fumarate [RHEA:23920]
  N(6)-(1,2-dicarboxyethyl)-AMP = fumarate + AMP [RHEA:16853]

Pathway: AMP biosynthesis via de novo pathway (purine metabolism) in Arthrobacter globiformis NBRC 12137.
